DTTP biosynthesis in Streptomyces oceani

Class: Pyrimidine metabolism. Proteins placed by automatic annotation (unreviewed entries).

Member: thymidylate synthase (FAD) (EC 2.1.1.148). Genes: thyX (AN216_24655, A0A1E7JU02)
  dUMP + (6R)-5,10-methylene-5,6,7,8-tetrahydrofolate + NADPH + H(+) = dTMP + (6S)-5,6,7,8-tetrahydrofolate + NADP(+) [RHEA:29043]
